Polypeptide chain elongation in Fictibacillus solisalsi

Class: Protein biosynthesis. Proteins placed by automatic annotation (unreviewed entries).

Other members. Genes: efp (SAMN04488137_2015, A0A1G9W914)
